Organism: Capsicum annuum
Source: MapMan bin assignment (PLAZA 5.0)

Genes assigned to this bin (2):
- CAN.G101.16
- CAN.G851.30

MapMan bin: Protein biosynthesis > ribosome biogenesis > large ribosomal subunit (LSU) > LSU processome > pre-60S ribosomal subunit nuclear export > NOC export complexes > component NOC3
Identifier: 17.1.2.2.2.1.3
Parent bin: Protein biosynthesis > ribosome biogenesis > large ribosomal subunit (LSU) > LSU processome > pre-60S ribosomal subunit nuclear export > NOC export complexes
